Pyridoxal 5'-phosphate salvage in Brevundimonas lenta

Class: Cofactor metabolism. Proteins placed by automatic annotation (unreviewed entries).

Sub-pathway: pyridoxal 5'-phosphate from pyridoxine 5'-phosphate
Step 1 of 1: pyridoxal 5'-phosphate synthase (EC 1.4.3.5). Genes: pdxH (GGR12_001556, A0A7W6JCN7)
  pyridoxine 5'-phosphate + O2 = pyridoxal 5'-phosphate + H2O2 [RHEA:15149]
  pyridoxamine 5'-phosphate + O2 + H2O = pyridoxal 5'-phosphate + H2O2 + NH4(+) [RHEA:15817]
